Metabolic network seed_Seed93061_3 of Staphylococcus aureus (strain NCTC 8325 / PS 47): one group of reactions.

- L-Proline:NADP+ 5-oxidoreductase (rxn00931): L-proline + NADP(+) <=> (S)-1-pyrroline-5-carboxylate + NADPH + 2 H(+) [cytoplasm]. Genes: peg.1504
- L-Proline:NAD+ 5-oxidoreductase (rxn00929): L-proline + NAD(+) <=> NADH + (S)-1-pyrroline-5-carboxylate + 2 H(+) [cytoplasm]. Genes: peg.1504
- 5-methyltetrahydrofolate:NAD+ oxidoreductase (rxn04954): NADH + (6R)-5,10-methylene-5,6,7,8-tetrahydrofolate + H(+) <=> (6S)-5-methyl-5,6,7,8-tetrahydrofolate + NAD(+) [cytoplasm]. Genes: peg.343
- 5-methyltetrahydrofolate:NADP+ oxidoreductase (rxn00910): (6R)-5,10-methylene-5,6,7,8-tetrahydrofolate + NADPH + H(+) <=> (6S)-5-methyl-5,6,7,8-tetrahydrofolate + NADP(+) [cytoplasm]. Genes: peg.343
- trans-4-Hydroxy-L-proline:(acceptor) oxidoreductase (rxn02359): FADH2 + 3 H(+) + (3R,5S)-1-pyrroline-3-hydroxy-5-carboxylate <=> FAD + trans-4-hydroxy-L-proline [cytoplasm]. Genes: peg.1779
- 5,6,7,8-tetrahydrobiopterin:NAD+ oxidoreductase (rxn01313): NADH + H(+) + (6R)-L-erythro-6,7-dihydrobiopterin <=> (6R)-L-erythro-5,6,7,8-tetrahydrobiopterin + NAD(+) [cytoplasm]. Genes: peg.2680
- 5,6,7,8-tetrahydrobiopterin:NADP+ oxidoreductase (rxn01314): (6R)-L-erythro-5,6,7,8-tetrahydrobiopterin + NADP(+) <=> NADPH + H(+) + (6R)-L-erythro-6,7-dihydrobiopterin [cytoplasm]. Genes: peg.2680
- 5,10-methylenetetrahydrofolate:NADP+ oxidoreductase (rxn00907): (6R)-5,10-methylene-5,6,7,8-tetrahydrofolate + NADP(+) <=> (6R)-5,10-methenyltetrahydrofolate + NADPH [cytoplasm]. Genes: peg.966
- 5,6,7,8-tetrahydrofolate:NADP+ oxidoreductase (rxn00686): (6S)-5,6,7,8-tetrahydrofolate + NADP(+) <=> NADPH + H(+) + 7,8-dihydrofolate [cytoplasm]. Genes: peg.1351
- Proline dehydrogenase (rxn09188): FADH2 + (S)-1-pyrroline-5-carboxylate + 3 H(+) <=> L-proline + FAD [cytoplasm]. Genes: peg.1779
- FMNH2:NADP+ oxidoreductase (rxn03975): FMN + NADPH => FMNH2 + NADP(+) + H(+) [cytoplasm]. Genes: peg.323
- FMNH2:NAD+ oxidoreductase (rxn03974): NADH + FMN => FMNH2 + NAD(+) + H(+) [cytoplasm]. Genes: peg.323
- dihydrofolate:NADP+ oxidoreductase (rxn01602): NADP(+) + 7,8-dihydrofolate <=> NADPH + H(+) + folate [cytoplasm]. Genes: peg.1351

Group: Oxidoreductases: acting on the CH-NH group of donors (EC 1.5)
